Organism: Saccharum spontaneum
Source: MapMan bin assignment (PLAZA 5.0)

Genes assigned to this bin (3):
- Sspon.04G0007560-1A
- Sspon.04G0007560-3C
- Sspon.04G0007560-2B

MapMan bin: RNA processing > pre-mRNA splicing > spliceosome assembly and disassembly > assembly factor (GEMIN2)
Identifier: 16.2.7.2
Parent bin: RNA processing > pre-mRNA splicing > spliceosome assembly and disassembly
